L-alanine degradation via dehydrogenase pathway in Planococcus versutus

Class: Amino-acid degradation. Proteins placed by automatic annotation (unreviewed entries).

Sub-pathway: NH(3) and pyruvate from L-alanine
Step 1 of 1: alanine dehydrogenase (EC 1.4.1.1). Genes: I858_000110 (A0A1B1RX16)
  L-alanine + NAD(+) + H2O = pyruvate + NH4(+) + NADH + H(+) [RHEA:18405]
